Insulin signaling in adipocytes (normal condition)
Organism: Canis familiaris. WikiPathways WP3634.
This pathway was inferred from Homo sapiens pathway WP3634.gpml (WP3634_r137773) with a 96.0% conversion rate.
Classified as: fat cell; insulin signaling pathway

The paper (1) describes insulin signalling in human adipocytes under normal and diabetic states using mathematical models based on experimental data. This model corresponds to insulin signalling under normal conditions. Insulin signalling under diabetic condition is represented in WP3635.
The model has been converted to GPML using the PathSBML plugin from PathVIsio, importing the model BIOMD0000000448 from the BioModels Database directly. The layout has been improved manually.

Proteins on this pathway have targeted assays available via the CPTAC Assay Portal.


Gene products (8): TBC1D4, SLC2A4, INSR, IRS1, AKT2, RPS6, RPS6KB1, MTOR

Small molecules: X (CHEBI:36080), X (KEGG Compound C00562), insulin (CHEBI:5931), P (CHEBI:28659)

Notes on components:
- INSR: Inactive, plasma membrane
- INSR: Inactive, internalized
- INSR: insulin bound
- INSR: internalized and tyrosine phosphorylated
- INSR: Tyrosine phosphorylated
- X: inactive feedback protein
- X: active feedback protein
References:
- Brännmark C et al. (2013) Insulin signaling in type 2 diabetes: experimental and modeling analyses reveal mechanisms of insulin resistance in human adipocytes. J Biol Chem. PMID 23400783